Organism: Neolewinella aurantiaca. Proteins placed by automatic annotation (unreviewed entries).

Member: UDP-glucose 4-epimerase (EC 5.1.3.2). Genes: galE (FUA23_07450, A0A5C7FUR0)
  UDP-alpha-D-glucose = UDP-alpha-D-galactose [RHEA:22168]

Pathway: galactose metabolism (carbohydrate metabolism) in Neolewinella aurantiaca.
